MapMan bin: Protein homeostasis > protein quality control > ER Quality Control (ERQC) machinery > BiP chaperone system > co-chaperone (ERdj7)
Species: Marchantia polymorpha
Database: MapMan bin assignment (MapMan store resource 538)
Identifier: 19.1.1.2.4
Parent bin: Protein homeostasis > protein quality control > ER Quality Control (ERQC) machinery > BiP chaperone system

Genes assigned to this bin (1):
- mapoly0055s0055
